Purine salvage in Sphingosinithalassobacter tenebrarum zrk23

Genome GCF_011057975.1 (Alphaproteobacteria); 3 of 5 orthologous groups present.

- XapA, Purine nucleoside phosphorylase (COG0005; EC 2.4.2.1): G5C33_RS05485 (WP_165326295.1, 288 aa)
- Apt, Adenine/guanine phosphoribosyltransferases (COG0503; EC 2.4.2.7): G5C33_RS04565 (WP_165326130.1, 178 aa)
- Hpt1, Hypoxanthine phosphoribosyltransferase (COG2236; EC  2.4.2.8;EC 2.4.2.22): G5C33_RS09745 (WP_165327031.1, 172 aa)
Not found in this genome: DeoD (COG0813), HptA (COG0634)
